A KEGG organism pathway
Organism: Geosporobacter ferrireducens (Prokaryotes > Bacteria > Clostridia > Geosporobacter)
Genes are placed on KEGG's reference pathway by orthology. The organism may not use every step.

Reaction sequence 1 (genes listed for only part of it):
1. L-Aspartate => Iminoaspartate. Reaction R00481 or R07410 or R07407. No gene is listed for this step.
2. Iminoaspartate => Quinolinate. Quinolinate + 2 H2O + Orthophosphate <=> Iminoaspartate + Glycerone phosphate (R04292, EC 2.5.1.72). Catalysed by quinolinate synthase: Gferi_12960.
3. Quinolinate => Nicotinate D-ribonucleotide. Nicotinate D-ribonucleotide + Diphosphate + CO2 <=> Quinolinate + 5-Phospho-alpha-D-ribose 1-diphosphate (R03348, EC 2.4.2.19). Catalysed by nicotinate-nucleotide pyrophosphorylase (carboxylating): Gferi_17955.
4. Nicotinate D-ribonucleotide <=> Deamino-NAD+. ATP + Nicotinate D-ribonucleotide <=> Diphosphate + Deamino-NAD+ (R03005, EC 2.7.7.1, 2.7.7.18). Catalysed by nicotinate-nucleotide adenylyltransferase: Gferi_17995, Gferi_26380; HTH-type transcriptional regulator, transcriptional repressor of NAD biosynthesis genes: Gferi_05165.
5. Deamino-NAD+ => NAD+. ATP + Deamino-NAD+ + Ammonia <=> AMP + Diphosphate + NAD+ (R00189, EC 6.3.1.5). Catalysed by NAD+ synthase: Gferi_02695.

Further reactions:
* Succinate semialdehyde => Succinate. Succinate semialdehyde + NAD+ + H2O <=> Succinate + NADH + H+ (R00713, EC 1.2.1.16). Catalysed by succinate-semialdehyde dehydrogenase / glutarate-semialdehyde dehydrogenase: gabD (Gferi_15490).
* Succinate semialdehyde => Succinate. Succinate semialdehyde + NADP+ + H2O <=> Succinate + NADPH + H+ (R00714, EC 1.2.1.16, 1.2.1.79). Catalysed by succinate-semialdehyde dehydrogenase / glutarate-semialdehyde dehydrogenase: gabD.
* Nicotinate D-ribonucleotide <=> Nicotinate. Nicotinate D-ribonucleotide + Diphosphate + ADP + Orthophosphate <=> Nicotinate + 5-Phospho-alpha-D-ribose 1-diphosphate + ATP + H2O + H+ (R01724, EC 6.3.4.21). Catalysed by nicotinate phosphoribosyltransferase: Gferi_26135.
* Nicotinate D-ribonucleotide => Nicotinate D-ribonucleoside. Nicotinate D-ribonucleotide + H2O <=> Nicotinate D-ribonucleoside + Orthophosphate (R03346, EC 3.1.3.5). Catalysed by 5'/3'-nucleotidase: Gferi_00080; 5'-nucleotidase / UDP-sugar diphosphatase: Gferi_17650.
* Nicotinate D-ribonucleoside <=> Nicotinate. Nicotinate D-ribonucleoside + Orthophosphate <=> Nicotinate + alpha-D-Ribose 1-phosphate + H+ (R02295, EC 2.4.2.1). Catalysed by purine-nucleoside phosphorylase: Gferi_19960.
* Deamino-NAD+ => Nicotinate D-ribonucleotide. Deamino-NAD+ + H2O <=> AMP + Nicotinate D-ribonucleotide (R03004, EC 3.6.1.22). Catalysed by NAD+ diphosphatase: Gferi_23965.
* NAD+ => Nicotinamide D-ribonucleotide. NAD+ + H2O <=> AMP + Nicotinamide D-ribonucleotide (R00103, EC 3.6.1.22). Catalysed by NAD+ diphosphatase: Gferi_23965.
* Nicotinamide D-ribonucleotide <=> NAD+. ATP + Nicotinamide D-ribonucleotide <=> Diphosphate + NAD+ (R00137, EC 2.7.7.1, 2.7.7.18). Catalysed by nicotinate-nucleotide adenylyltransferase: Gferi_17995, Gferi_26380; HTH-type transcriptional regulator, transcriptional repressor of NAD biosynthesis genes: Gferi_05165.
* NAD+ => NADP+. ATP + NAD+ <=> ADP + NADP+ (R00104, EC 2.7.1.23). Catalysed by NAD+ kinase: Gferi_03985, Gferi_05635.
* NAD+ => Nicotinamide. NAD+ + Histone N6-acetyl-L-lysine + H2O <=> Nicotinamide + Histone-L-lysine + O-Acetyl-ADP-ribose + H+ (R10633, EC 2.3.1.286). Catalysed by NAD-dependent protein deacetylase/lipoamidase: Gferi_04195.
* NAD+ => Nicotinamide. NAD+ + Protein N6-acetyl-L-lysine + H2O <=> Nicotinamide + Protein lysine + O-Acetyl-ADP-ribose + H+ (R10634, EC 2.3.1.286). Catalysed by NAD-dependent protein deacetylase/lipoamidase: Gferi_04195.
* Nicotinamide D-ribonucleotide => Nicotinamide-beta-riboside. Nicotinamide D-ribonucleotide + H2O <=> Nicotinamide-beta-riboside + Orthophosphate (R02323, EC 3.1.3.5). Catalysed by 5'/3'-nucleotidase: Gferi_00080; 5'-nucleotidase / UDP-sugar diphosphatase: Gferi_17650.
* Nicotinamide-beta-riboside <=> Nicotinamide. Nicotinamide-beta-riboside + Orthophosphate <=> Nicotinamide + alpha-D-Ribose 1-phosphate (R02294, EC 2.4.2.1). Catalysed by purine-nucleoside phosphorylase: Gferi_19960.
* Nicotinamide-beta-riboside => Nicotinamide D-ribonucleotide. ATP + Nicotinamide-beta-riboside <=> ADP + Nicotinamide D-ribonucleotide (R02324, EC 2.7.1.22). Catalysed by HTH-type transcriptional regulator, transcriptional repressor of NAD biosynthesis genes: Gferi_05165.

Compounds on the reference map, across all species:
NAD+; NADP+; Pyruvate; Succinate; L-Aspartate; Glycerone phosphate; Fumarate; Nicotinamide; Propanoate; Succinate semialdehyde; Nicotinate; 4-Aminobutanoate; Nicotinamide D-ribonucleotide; Nicotine; Deamino-NAD+; 2,3-Dimethylmaleate; 6-Hydroxynicotinate; (S)-6-Hydroxynicotine; 2,5-Dihydroxypyridine; Nicotinate D-ribonucleotide; 6-Hydroxypseudooxynicotine; Maleic acid; Maleamate; Methylitaconate; 1-Methylnicotinamide; 2-Methyleneglutarate; (R)-6-Hydroxynicotine; 2,6-Dihydroxypyridine; Nicotinamide-beta-riboside; 2,3,6-Trihydroxypyridine; (2R,3S)-2,3-Dimethylmalate; Quinolinate; 6-Oxo-1,4,5,6-tetrahydronicotinate; Nicotinurate; Iminoaspartate; Nicotinate D-ribonucleoside; N1-Methyl-2-pyridone-5-carboxamide; N1-Methyl-4-pyridone-5-carboxamide; 1-Methylpyrrolinium; 2,6-Dihydroxynicotinate; 2,6-Dihydroxypseudooxynicotine; 4-Methylaminobutyrate; 2,6-Dihydroxy-N-methylmyosmine; Blue pigment; 2-Formylglutarate; (R)-Nicotine; (S)-2-(Hydroxymethyl)glutarate; N-Formylmaleamic acid; 4-Oxo-1-(3-pyridyl)-1-butanone; 3-Succinoylpyridine; 6-Hydroxy-3-succinoylpyridine; Pseudooxynicotine; 3,3'-Bipyridine-2,2',5,5',6,6'-hexol; 5-(N-Methyl-4,5-dihydro-1H-pyrrol-2-yl)pyridin-2-ol; N-Methylmyosmine

This pathway is Nicotinate and nicotinamide metabolism - Geosporobacter ferrireducens.
KEGG pathway gfe00760
Class: Metabolism > Metabolism of cofactors and vitamins

Related pathways:
* Citrate cycle (TCA cycle); Alanine, aspartate and glutamate metabolism; Tryptophan metabolism; Pyruvate metabolism; C5-Branched dibasic acid metabolism
